Nicotinate and nicotinamide metabolism - Conger conger (European conger)
KEGG pathway ccog00760
Organism: Conger conger (European conger) (Eukaryotes > Animals > Fishes > other Teleostei)
Derived from the reference map by orthology, which does not show that the pathway is active here.
Class: Metabolism > Metabolism of cofactors and vitamins

NAD biosynthesis, aspartate => quinolinate => NAD (module M00115, partly present)
Step 1: L-Aspartate => Iminoaspartate. L-Aspartate + NAD+ <=> Iminoaspartate + NADH + H+ (R07410, EC 1.4.1.21). Catalysed by aspartate dehydrogenase: aspdh (133114394). Alternatively: L-Aspartate + NADP+ <=> Iminoaspartate + NADPH + H+ (R07407, EC 1.4.1.21). Catalysed by aspartate dehydrogenase: aspdh.
Step 2: Iminoaspartate => Quinolinate. Reaction R04292. No gene is listed for this step.
Step 3: Quinolinate => Nicotinate D-ribonucleotide. Nicotinate D-ribonucleotide + Diphosphate + CO2 <=> Quinolinate + 5-Phospho-alpha-D-ribose 1-diphosphate (R03348, EC 2.4.2.19). Catalysed by nicotinate-nucleotide pyrophosphorylase (carboxylating): 133122677.
Step 4: Nicotinate D-ribonucleotide <=> Deamino-NAD+. ATP + Nicotinate D-ribonucleotide <=> Diphosphate + Deamino-NAD+ (R03005, EC 2.7.7.1, 2.7.7.18). Catalysed by nicotinamide mononucleotide adenylyltransferase: nmnat1 (133109412), nmnat3 (133128302), nmnat2 (133129535).
Step 5: Deamino-NAD+ => NAD+. ATP + Deamino-NAD+ + L-Glutamine + H2O <=> AMP + Diphosphate + NAD+ + L-Glutamate (R00257, EC 6.3.5.1). Catalysed by NAD+ synthase (glutamine-hydrolysing): nadsyn1 (133118229).

Further reactions
  Nicotinate D-ribonucleotide <=> Nicotinate. Nicotinate D-ribonucleotide + Diphosphate + ADP + Orthophosphate <=> Nicotinate + 5-Phospho-alpha-D-ribose 1-diphosphate + ATP + H2O + H+ (R01724, EC 6.3.4.21). Catalysed by nicotinate phosphoribosyltransferase: naprt (133125928).
  Nicotinate D-ribonucleotide => Nicotinate D-ribonucleoside. Nicotinate D-ribonucleotide + H2O <=> Nicotinate D-ribonucleoside + Orthophosphate (R03346, EC 3.1.3.5). Catalysed by 5'-nucleotidase: 133108227, 133109291, 133111745, nt5c2a (133118124), nt5c2b (133120910), 133122735, 133128607, nt5c1ba (133128737), 133136945, 133136956, nt5c1aa (133137882), 133140434, 133140448, 133140563, 133142420; 5'-nucleotidase: 133107840, 133128675.
  Nicotinate D-ribonucleoside <=> Nicotinate. Nicotinate D-ribonucleoside + Orthophosphate <=> Nicotinate + alpha-D-Ribose 1-phosphate + H+ (R02295, EC 2.4.2.1). Catalysed by purine-nucleoside phosphorylase: pnp4a (133110405), pnp6 (133130913), pnp5a (133137064), pnp4b (133139413).
  Nicotinate D-ribonucleoside => Nicotinate D-ribonucleotide. Nicotinate D-ribonucleotide + ADP <=> Nicotinate D-ribonucleoside + ATP (R03347, EC 2.7.1.173). Catalysed by nicotinamide/nicotinate riboside kinase: 133111379, mibp (133127345), mibp2 (133130915), nmrk1 (133140267).
  Deamino-NAD+ => Nicotinate D-ribonucleotide. Deamino-NAD+ + H2O <=> AMP + Nicotinate D-ribonucleotide (R03004, EC 3.6.1.22, 3.6.1.9). Catalysed by ectonucleotide pyrophosphatase/phosphodiesterase family member 1/3: 133125659, enpp1 (133128701); NAD+ diphosphatase: nudt13 (133122520), nudt12 (133140701).
  NAD+ => Nicotinamide. NAD+ + H2O <=> Nicotinamide + ADP-ribose (R00102, EC 3.2.2.6). Catalysed by ADP-ribosyl cyclase 1: 133126000, 133127157, 133127276; ADP-ribosyl cyclase 2: 133126766; NAD(+) hydrolase SARM1: sarm1 (133107593).
  Nicotinamide => 1-Methylnicotinamide. S-Adenosyl-L-methionine + Nicotinamide + H+ <=> S-Adenosyl-L-homocysteine + 1-Methylnicotinamide (R01269, EC 2.1.1.1). Catalysed by nicotinamide N-methyltransferase: 133107979, 133108109, 133108293, 133108342, 133108409, 133108663, 133108717, 133114195, 133128944, 133128945, 133128946, 133128947.
  1-Methylnicotinamide => N1-Methyl-4-pyridone-5-carboxamide. 1-Methylnicotinamide + Oxygen + H2O <=> N1-Methyl-4-pyridone-5-carboxamide + Hydrogen peroxide + H+ (R04085, EC 1.2.3.1). Catalysed by aldehyde oxidase: aox6 (133123991), aox5 (133124210).
  1-Methylnicotinamide => N1-Methyl-2-pyridone-5-carboxamide. 1-Methylnicotinamide + Oxygen + H2O <=> N1-Methyl-2-pyridone-5-carboxamide + Hydrogen peroxide + H+ (R08408, EC 1.2.3.1). Catalysed by aldehyde oxidase: aox6, aox5.
  NAD+ => Nicotinamide D-ribonucleotide. NAD+ + H2O <=> AMP + Nicotinamide D-ribonucleotide (R00103, EC 3.6.1.22, 3.6.1.9). Catalysed by ectonucleotide pyrophosphatase/phosphodiesterase family member 1/3: 133125659, enpp1; NAD+ diphosphatase: nudt13, nudt12.
  Nicotinamide D-ribonucleotide <=> NAD+. ATP + Nicotinamide D-ribonucleotide <=> Diphosphate + NAD+ (R00137, EC 2.7.7.1, 2.7.7.18). Catalysed by nicotinamide mononucleotide adenylyltransferase: nmnat1, nmnat3, nmnat2.
  NAD+ => NADP+. ATP + NAD+ <=> ADP + NADP+ (R00104, EC 2.7.1.23). Catalysed by NAD+ kinase: nadkb (133129790), nadka (133138206), nadk2 (133142273).
  NADP+ => Nicotinamide. NADP+ + Nicotinate <=> Nicotinamide + Nicotinic acid adenine dinucleotide phosphate (R00119, EC 2.4.99.20). Catalysed by ADP-ribosyl cyclase 1: 133126000, 133127157, 133127276; ADP-ribosyl cyclase 2: 133126766.
  NAD+ => Nicotinamide. NAD+ + Histone N6-acetyl-L-lysine + H2O <=> Nicotinamide + Histone-L-lysine + O-Acetyl-ADP-ribose + H+ (R10633, EC 2.3.1.286). Catalysed by NAD-dependent protein deacetylase sirtuin 1: sirt1 (133118107); NAD-dependent protein deacetylase sirtuin 2: sirt2 (133107842); NAD-dependent protein deacetylase sirtuin 3: sirt3 (133111549), si:dkey-103i16.6 (133119389); NAD-dependent protein deacetylase/lipoamidase sirtuin 4: sirt4 (133140141); NAD-dependent protein deacetylase sirtuin 5: sirt5 (133126824), 133137866; NAD-dependent protein deacetylase sirtuin 6: sirt6 (133129102); NAD-dependent protein deacetylase sirtuin 7: sirt7 (133122355).
  NAD+ => Nicotinamide. NAD+ + Protein N6-acetyl-L-lysine + H2O <=> Nicotinamide + Protein lysine + O-Acetyl-ADP-ribose + H+ (R10634, EC 2.3.1.286). Catalysed by NAD-dependent protein deacetylase sirtuin 1: sirt1; NAD-dependent protein deacetylase sirtuin 2: sirt2; NAD-dependent protein deacetylase sirtuin 3: sirt3, si:dkey-103i16.6; NAD-dependent protein deacetylase/lipoamidase sirtuin 4: sirt4; NAD-dependent protein deacetylase sirtuin 5: sirt5, 133137866; NAD-dependent protein deacetylase sirtuin 6: sirt6; NAD-dependent protein deacetylase sirtuin 7: sirt7.
  NAD+ <=> NADP+. NADPH + NAD+ + H+ <=> NADP+ + NADH + H+ (R13176, EC 7.1.1.1). Catalysed by proton-translocating NAD(P)+ transhydrogenase: 133130389, nnt (133141688).
  Nicotinamide D-ribonucleotide <=> Nicotinamide. Nicotinamide D-ribonucleotide + Diphosphate <=> Nicotinamide + 5-Phospho-alpha-D-ribose 1-diphosphate (R01271, EC 2.4.2.12). Catalysed by nicotinamide phosphoribosyltransferase: nampt2 (133109908), 133119019, nampt1 (133135801).
  Nicotinamide D-ribonucleotide => Nicotinamide-beta-riboside. Nicotinamide D-ribonucleotide + H2O <=> Nicotinamide-beta-riboside + Orthophosphate (R02323, EC 3.1.3.5). Catalysed by 5'-nucleotidase: 133108227, 133109291, 133111745, nt5c2a, nt5c2b, 133122735, 133128607, nt5c1ba, 133136945, 133136956, nt5c1aa, 133140434, 133140448, 133140563, 133142420; 5'-nucleotidase: 133107840, 133128675.
  Nicotinamide-beta-riboside <=> Nicotinamide. Nicotinamide-beta-riboside + Orthophosphate <=> Nicotinamide + alpha-D-Ribose 1-phosphate (R02294, EC 2.4.2.1). Catalysed by purine-nucleoside phosphorylase: pnp4a, pnp6, pnp5a, pnp4b.
  Nicotinamide-beta-riboside => Nicotinamide D-ribonucleotide. ATP + Nicotinamide-beta-riboside <=> ADP + Nicotinamide D-ribonucleotide (R02324, EC 2.7.1.22). Catalysed by nicotinamide/nicotinate riboside kinase: 133111379, mibp, mibp2, nmrk1.

Compounds on the reference map, across all species
NAD+; NADP+; Pyruvate; Succinate; L-Aspartate; Glycerone phosphate; Fumarate; Nicotinamide; Propanoate; Succinate semialdehyde; Nicotinate; 4-Aminobutanoate; Nicotinamide D-ribonucleotide; Nicotine; Deamino-NAD+; 2,3-Dimethylmaleate; 6-Hydroxynicotinate; (S)-6-Hydroxynicotine; 2,5-Dihydroxypyridine; Nicotinate D-ribonucleotide; 6-Hydroxypseudooxynicotine; Maleic acid; Maleamate; Methylitaconate; 1-Methylnicotinamide; 2-Methyleneglutarate; (R)-6-Hydroxynicotine; 2,6-Dihydroxypyridine; Nicotinamide-beta-riboside; 2,3,6-Trihydroxypyridine; (2R,3S)-2,3-Dimethylmalate; Quinolinate; 6-Oxo-1,4,5,6-tetrahydronicotinate; Nicotinurate; Iminoaspartate; Nicotinate D-ribonucleoside; N1-Methyl-2-pyridone-5-carboxamide; N1-Methyl-4-pyridone-5-carboxamide; 1-Methylpyrrolinium; 2,6-Dihydroxynicotinate; 2,6-Dihydroxypseudooxynicotine; 4-Methylaminobutyrate; 2,6-Dihydroxy-N-methylmyosmine; Blue pigment; 2-Formylglutarate; (R)-Nicotine; (S)-2-(Hydroxymethyl)glutarate; N-Formylmaleamic acid; 4-Oxo-1-(3-pyridyl)-1-butanone; 3-Succinoylpyridine; 6-Hydroxy-3-succinoylpyridine; Pseudooxynicotine; 3,3'-Bipyridine-2,2',5,5',6,6'-hexol; 5-(N-Methyl-4,5-dihydro-1H-pyrrol-2-yl)pyridin-2-ol; N-Methylmyosmine

Modules complete in this genome
  NAD biosynthesis, tryptophan => quinolinate => NAD (M00912)

Related pathways
  Citrate cycle (TCA cycle); Alanine, aspartate and glutamate metabolism; Tryptophan metabolism; Pyruvate metabolism
